One subsystem of 371142.5 (emmamglass/ProbioticsAndWomensHealth), a genome-scale metabolic model of Sphingobacterium daejeonense: 43 reactions.
The model file names no subsystems; reactions are grouped by the subsystem or pathway that their identifiers have in BiGG, VMH, KEGG or MetaCyc, so a group may be only a fragment of its pathway.

1. magnesium transport in/out via permease (no H+), EC 1.A.35.-.-
   Mg [extracellular] <-> Mg [cytosol]

2. Folate Transport (Plasma Membrane)
   Folate [extracellular] <-> Folate [cytosol]

3. TRANS-RXN0-240.cp
   BIOT [extracellular] <-> BIOT [cytosol]

4. Light_rxn_1
   2 NADPH [cytosol] + O2 [cytosol] + 14 H+ [cytosol] -> 2 H2O [extracellular] + 12 H+ [extracellular] + 2 NADP [cytosol]

5. Rxnbwi-115367.Ce
   Co2+ [extracellular] + H2O [extracellular] + ATP [cytosol] <-> ADP [cytosol] + Phosphate [cytosol] + H+ [cytosol] + Co2+ [cytosol]

6. D-fructose transport via diffusion (extracellular to periplasm)
   D-Fructose [extracellular] <-> D-Fructose [cytosol]

7. Riboflavin permease
   Riboflavin [extracellular] <-> Riboflavin [cytosol]

8. Tetrathionate Reductase
   Tetrathionate [extracellular] + methymenaquinol 7 [extracellular] <-> methylmenaquinone 7 [cytosol] + 2 H2S2O3 [cytosol]

9. Sulfite Reductase (methylmenaquinone)
   Sulfite [extracellular] + 3 methymenaquinol 7 [extracellular] <-> 3 H2O [cytosol] + H2S [cytosol] + 3 methylmenaquinone 7 [cytosol]

10. Oxaloacetate Decarboxylase (na pump)
   Oxaloacetate [extracellular] + 2 Na+ [extracellular] + H+ [extracellular] <-> 2 Na+ [cytosol] + CO2 [cytosol] + Pyruvate [cytosol]

11. cytidine transport via diffusion (extracellular to periplasm)
   Cytidine [extracellular] <-> Cytidine [cytosol]

12. Cotransport of L-leucine and H+
   2 L-Leucine [extracellular] + 2 H+ [extracellular] <-> 2 H+ [cytosol] + 2 L-Leucine [cytosol]

13. tryptophan uptake
   L-Tryptophan [extracellular] <-> L-Tryptophan [cytosol]

14. Monosaccharide-Transporting Atpase, EC 3.6.3.17
   Thyminose [extracellular] + H2O [extracellular] + ATP [cytosol] -> ADP [cytosol] + Phosphate [cytosol] + H+ [cytosol] + Thyminose [cytosol]

15. Chloride/Proton Antiport
   2 Cl- [extracellular] + H+ [extracellular] <-> H+ [cytosol] + 2 Cl- [cytosol]

16. -
   L-Proline [extracellular] + L-Glutamate [extracellular] <-> L-Glutamate [cytosol] + L-Proline [cytosol]

17. L-tyrosine transport via diffusion (extracellular to periplasm)
   L-Tyrosine [extracellular] <-> L-Tyrosine [cytosol]

18. manganese transport in via permease (no H+)
   Mn2+ [extracellular] <-> Mn2+ [cytosol]

19. Light_rxn_2
   3 ADP [cytosol] + 3 Phosphate [extracellular] + 14 H+ [extracellular] <-> 3 H2O [cytosol] + 3 ATP [cytosol] + 11 H+ [cytosol]

20. Thiamine transport via diffusion (extracellular to periplasm)
   Thiamin [extracellular] <-> Thiamin [cytosol]

21. Vitamin B6 Transport (Plasma Membrane)
   Pyridoxol [extracellular] <-> Pyridoxol [cytosol]

22. sulfate transport exchange via proton symport
   H+ [extracellular] + Sulfite [extracellular] <-> H+ [cytosol] + Sulfite [cytosol]

23. Pantothenate transport via diffusion (extracellular to periplasm)
   PAN [extracellular] <-> PAN [cytosol]

24. calcium (Ca+2) transport via diffusion (extracellular to periplasm)
   Ca2+ [extracellular] <-> Ca2+ [cytosol]

25. Nonpolar-Amino-Acid-Transporting Atpase, EC 3.6.3.22
   L-Valine [extracellular] + H2O [extracellular] + ATP [cytosol] -> ADP [cytosol] + Phosphate [cytosol] + H+ [cytosol] + L-Valine [cytosol]

26. Cotransport of L-methionine and H+
   2 L-Methionine [extracellular] + 2 H+ [extracellular] <-> 2 L-Methionine [cytosol] + 2 H+ [cytosol]

27. TRANS-RXN-227.cm
   Citrulline [extracellular] <-> Citrulline [cytosol]

28. Cotransport of L-phenylalanine and H+
   2 L-Phenylalanine [extracellular] + 2 H+ [extracellular] <-> 2 L-Phenylalanine [cytosol] + 2 H+ [cytosol]

29. deoxycytidine transport via diffusion (extracellular to periplasm)
   Deoxycytidine [extracellular] <-> Deoxycytidine [cytosol]

30. JM_Cre_733
   Oxaloacetate [extracellular] + H+ [extracellular] + Citrate [extracellular] <-> Oxaloacetate [cytosol] + H+ [cytosol] + Citrate [cytosol]

31. adenosine transport via diffusion (extracellular to periplasm)
   Adenosine [extracellular] <-> Adenosine [cytosol]

32. Cotransport of L-serine and H+
   2 L-Serine [extracellular] + 2 H+ [extracellular] <-> 2 L-Serine [cytosol] + 2 H+ [cytosol]

33. Cotransport of L-cysteine and H+
   2 H+ [extracellular] + 2 L-Cysteine [extracellular] <-> 2 H+ [cytosol] + 2 L-Cysteine [cytosol]

34. Trans-Rxnbwi-115637.Ce.Maizeexp.L-Aspartate_L-Aspartate
   L-Aspartate [extracellular] + H+ [extracellular] <-> L-Aspartate [cytosol] + H+ [cytosol]

35. L-threonine  via sodium symport (periplasm)
   L-Threonine [extracellular] + Na+ [extracellular] <-> L-Threonine [cytosol] + Na+ [cytosol]

36. sodium independent glutamine/arginine exchange
   L-Arginine [extracellular] + L-Glutamine [extracellular] <-> L-Arginine [cytosol] + L-Glutamine [cytosol]

37. L-Lysine Transport Out Via Proton Antiport Reversible
   L-Lysine [extracellular] + H+ [extracellular] <-> L-Lysine [cytosol] + H+ [cytosol]

38. Cotransport of L-histidine and H+
   2 H+ [extracellular] + 2 L-Histidine [extracellular] <-> 2 H+ [cytosol] + 2 L-Histidine [cytosol]

39. D-Glucose Transport Via Pep:Pyr Pts
   D-Glucose [extracellular] + Phosphoenolpyruvate [cytosol] -> Pyruvate [cytosol] + D-glucose-6-phosphate [cytosol]

40. L-Isoleucine Transport In Via Sodium Symport
   L-Isoleucine [extracellular] + Na+ [extracellular] <-> L-Isoleucine [cytosol] + Na+ [cytosol]

41. Cotransport of L-alanine and H+
   2 L-Alanine [extracellular] + 2 H+ [extracellular] <-> 2 L-Alanine [cytosol] + 2 H+ [cytosol]

42. Cotransport of L-glycine and H+
   2 Glycine [extracellular] + 2 H+ [extracellular] <-> 2 Glycine [cytosol] + 2 H+ [cytosol]

43. Trans-Rxnbwi-115637.Ce.Maizeexp.Asn_Asn
   H+ [extracellular] + L-Asparagine [extracellular] <-> H+ [cytosol] + L-Asparagine [cytosol]

Subsystem: Transport